# Pentose and glucuronate interconversions - Methanohalophilus halophilus
KEGG pathway mhaz00040
Organism: Methanohalophilus halophilus (Prokaryotes > Archaea > Methanobacteriota > Methanohalophilus)
Genes are placed on KEGG's reference pathway by orthology. The organism may not use every step.
Class: Metabolism > Carbohydrate metabolism

## Reactions
- UDP-glucose <=> UDP-glucuronate. UDP-glucose + H2O + 2 NAD+ <=> UDP-glucuronate + 2 NADH + 2 H+ (R00286, EC 1.1.1.22). Catalysed by UDPglucose 6-dehydrogenase: BHR79_04000.
- D-Glucose 1-phosphate => UDP-glucose. UTP + D-Glucose 1-phosphate <=> Diphosphate + UDP-glucose (R00289, EC 2.7.7.9). Catalysed by UTP--glucose-1-phosphate uridylyltransferase: BHR79_02855.
- D-Ribulose 1-phosphate <=> Glycerone phosphate + Glycolaldehyde (R12696, EC 4.1.2.17). Catalysed by L-fuculose-phosphate aldolase: BHR79_01330.
